A KEGG organism pathway
Organism: Thermaerobacillus caldiproteolyticus (Prokaryotes > Bacteria > Bacilli > Thermaerobacillus)
Projected from a reference pathway through KEGG orthologs, so not all of it need apply to this organism.

## Reactions
* UDP-N-acetyl-alpha-D-glucosamine => UDP-N-acetyl-3-(1-carboxyvinyl)-D-glucosamine. Phosphoenolpyruvate + UDP-N-acetyl-alpha-D-glucosamine <=> UDP-N-acetyl-3-(1-carboxyvinyl)-D-glucosamine + Orthophosphate (R00660, EC 2.5.1.7). Catalysed by UDP-N-acetylglucosamine 1-carboxyvinyltransferase: murA (ISX45_14810), ISX45_15030.
* UDP-N-acetyl-3-(1-carboxyvinyl)-D-glucosamine => UDP-N-acetylmuramate. UDP-N-acetylmuramate + NAD+ <=> UDP-N-acetyl-3-(1-carboxyvinyl)-D-glucosamine + NADH + H+ (R03191, EC 1.3.1.98). Catalysed by UDP-N-acetylmuramate dehydrogenase: murB (ISX45_02895).
* UDP-N-acetylmuramate => UDP-N-acetylmuramoyl-L-alanine. ATP + UDP-N-acetylmuramate + L-Alanine <=> ADP + Orthophosphate + UDP-N-acetylmuramoyl-L-alanine (R03193, EC 6.3.2.8). Catalysed by UDP-N-acetylmuramate--alanine ligase: ISX45_12260.
* UDP-N-acetylmuramoyl-L-alanine => UDP-N-acetylmuramoyl-L-alanyl-D-glutamate. ATP + UDP-N-acetylmuramoyl-L-alanine + D-Glutamate <=> ADP + Orthophosphate + UDP-N-acetylmuramoyl-L-alanyl-D-glutamate (R02783, EC 6.3.2.9). Catalysed by UDP-N-acetylmuramoylalanine--D-glutamate ligase: ISX45_02885.
* UDP-N-acetylmuramoyl-L-alanyl-gamma-D-glutamyl-L-lysine + D-Alanyl-D-alanine => UDPMurNAc(oyl-L-Ala-D-gamma-Glu-L-Lys-D-Ala-D-Ala). ATP + UDP-N-acetylmuramoyl-L-alanyl-gamma-D-glutamyl-L-lysine + D-Alanyl-D-alanine <=> ADP + Orthophosphate + UDPMurNAc(oyl-L-Ala-D-gamma-Glu-L-Lys-D-Ala-D-Ala) (R04573, EC 6.3.2.10). Catalysed by UDP-N-acetylmuramoyl-tripeptide--D-alanyl-D-alanine ligase: ISX45_17050.
* UDPMurNAc(oyl-L-Ala-D-gamma-Glu-L-Lys-D-Ala-D-Ala) + di-trans,poly-cis-Undecaprenyl phosphate => MurAc(oyl-L-Ala-D-gamma-Glu-L-Lys-D-Ala-D-Ala)-diphospho-undecaprenol. UDPMurNAc(oyl-L-Ala-D-gamma-Glu-L-Lys-D-Ala-D-Ala) + di-trans,poly-cis-Undecaprenyl phosphate <=> UMP + MurAc(oyl-L-Ala-D-gamma-Glu-L-Lys-D-Ala-D-Ala)-diphospho-undecaprenol (R05629, EC 2.7.8.13). Catalysed by phospho-N-acetylmuramoyl-pentapeptide-transferase: ISX45_02880.
* MurAc(oyl-L-Ala-D-gamma-Glu-L-Lys-D-Ala-D-Ala)-diphospho-undecaprenol => Undecaprenyl-diphospho-N-acetylmuramoyl-(N-acetylglucosamine)-L-alanyl-gamma-D-glutamyl-L-lysyl-D-alanyl-D-alanine. MurAc(oyl-L-Ala-D-gamma-Glu-L-Lys-D-Ala-D-Ala)-diphospho-undecaprenol + UDP-N-acetyl-alpha-D-glucosamine <=> Undecaprenyl-diphospho-N-acetylmuramoyl-(N-acetylglucosamine)-L-alanyl-gamma-D-glutamyl-L-lysyl-D-alanyl-D-alanine + UDP (R05662, EC 2.4.1.227). Catalysed by UDP-N-acetylglucosamine--N-acetylmuramyl-(pentapeptide) pyrophosphoryl-undecaprenol N-acetylglucosamine transferase: ISX45_17020.
* UDP-N-acetylmuramoyl-L-alanyl-D-glutamate => UDP-N-acetylmuramoyl-L-alanyl-gamma-D-glutamyl-meso-2,6-diaminopimelate. ATP + UDP-N-acetylmuramoyl-L-alanyl-D-glutamate + meso-2,6-Diaminoheptanedioate <=> ADP + Orthophosphate + UDP-N-acetylmuramoyl-L-alanyl-gamma-D-glutamyl-meso-2,6-diaminopimelate (R02788, EC 6.3.2.13). Catalysed by UDP-N-acetylmuramoyl-L-alanyl-D-glutamate--2,6-diaminopimelate ligase: ISX45_02870.
* UDP-N-acetylmuramoyl-L-alanyl-gamma-D-glutamyl-meso-2,6-diaminopimelate + D-Alanyl-D-alanine => UDP-N-acetylmuramoyl-L-alanyl-D-glutamyl-6-carboxy-L-lysyl-D-alanyl-D-alanine. ATP + UDP-N-acetylmuramoyl-L-alanyl-gamma-D-glutamyl-meso-2,6-diaminopimelate + D-Alanyl-D-alanine <=> ADP + Orthophosphate + UDP-N-acetylmuramoyl-L-alanyl-D-glutamyl-6-carboxy-L-lysyl-D-alanyl-D-alanine (R04617, EC 6.3.2.10). Catalysed by UDP-N-acetylmuramoyl-tripeptide--D-alanyl-D-alanine ligase: ISX45_17050.
* UDP-N-acetylmuramoyl-L-alanyl-D-glutamyl-6-carboxy-L-lysyl-D-alanyl-D-alanine + di-trans,poly-cis-Undecaprenyl phosphate => Undecaprenyl-diphospho-N-acetylmuramoyl-L-alanyl-D-glutamyl-meso-2,6-diaminopimeloyl-D-alanyl-D-alanine. UDP-N-acetylmuramoyl-L-alanyl-D-glutamyl-6-carboxy-L-lysyl-D-alanyl-D-alanine + di-trans,poly-cis-Undecaprenyl phosphate <=> UMP + Undecaprenyl-diphospho-N-acetylmuramoyl-L-alanyl-D-glutamyl-meso-2,6-diaminopimeloyl-D-alanyl-D-alanine (R05630, EC 2.7.8.13). Catalysed by phospho-N-acetylmuramoyl-pentapeptide-transferase: ISX45_02880.
* Undecaprenyl-diphospho-N-acetylmuramoyl-L-alanyl-D-glutamyl-meso-2,6-diaminopimeloyl-D-alanyl-D-alanine => Undecaprenyl-diphospho-N-acetylmuramoyl-(N-acetylglucosamine)-L-alanyl-D-glutamyl-meso-2,6-diaminopimeloyl-D-alanyl-D-alanine. Undecaprenyl-diphospho-N-acetylmuramoyl-L-alanyl-D-glutamyl-meso-2,6-diaminopimeloyl-D-alanyl-D-alanine + UDP-N-acetyl-alpha-D-glucosamine <=> Undecaprenyl-diphospho-N-acetylmuramoyl-(N-acetylglucosamine)-L-alanyl-D-glutamyl-meso-2,6-diaminopimeloyl-D-alanyl-D-alanine + UDP (R05032, EC 2.4.1.227). Catalysed by UDP-N-acetylglucosamine--N-acetylmuramyl-(pentapeptide) pyrophosphoryl-undecaprenol N-acetylglucosamine transferase: ISX45_17020.
* UDP-N-acetyl-3-(1-carboxyvinyl)-D-glucosamine => UDP-N-acetylmuramate. UDP-N-acetylmuramate + NADP+ <=> UDP-N-acetyl-3-(1-carboxyvinyl)-D-glucosamine + NADPH + H+ (R03192, EC 1.3.1.98). Catalysed by UDP-N-acetylmuramate dehydrogenase: murB.
* D-Alanine <=> D-Alanyl-D-alanine. ATP + 2 D-Alanine <=> ADP + Orthophosphate + D-Alanyl-D-alanine (R01150, EC 6.3.2.4). Catalysed by D-alanine-D-alanine ligase: ISX45_17045.
* di-trans,poly-cis-Undecaprenol => di-trans,poly-cis-Undecaprenyl phosphate. ATP + di-trans,poly-cis-Undecaprenol <=> ADP + di-trans,poly-cis-Undecaprenyl phosphate (R05626, EC 2.7.1.66). Catalysed by undecaprenol kinase: ISX45_10665.
* trans,trans-Farnesyl diphosphate => di-trans,poly-cis-Undecaprenyl diphosphate. trans,trans-Farnesyl diphosphate + 8 Isopentenyl diphosphate <=> di-trans,poly-cis-Undecaprenyl diphosphate + 8 Diphosphate (R06447, EC 2.5.1.31). Catalysed by undecaprenyl diphosphate synthase: ISX45_03535.
* di-trans,poly-cis-Undecaprenyl diphosphate => di-trans,poly-cis-Undecaprenyl phosphate. di-trans,poly-cis-Undecaprenyl diphosphate + H2O <=> di-trans,poly-cis-Undecaprenyl phosphate + Orthophosphate (R05627, EC 3.6.1.27). Catalysed by undecaprenyl-diphosphatase: bacA (ISX45_00160), ISX45_10885, ISX45_16930; undecaprenyl-diphosphatase: ISX45_07205, ISX45_08580.

## Other genes on the map
* ISX45_08800: PBP1A family penicillin-binding protein [K05366; EC 2.4.99.28, 3.4.16.4]
* ISX45_06945: PBP1A family penicillin-binding protein [K12555; EC 2.4.99.28, 3.4.16.4]
* ISX45_15135: penicillin-binding protein [K21464; EC 2.4.99.28, 3.4.16.4]
* ISX45_02860: penicillin-binding protein [K08724]
* ISX45_02865: stage V sporulation protein D [K08384]
* ISX45_10490: penicillin-binding protein 2 [K21465]
* ISX45_09455: D-alanyl-D-alanine carboxypeptidase [K07258; EC 3.4.16.4]
* ISX45_09595: D-alanyl-D-alanine carboxypeptidase [K07258; EC 3.4.16.4]
* ISX45_15695: D-alanyl-D-alanine carboxypeptidase [K07258; EC 3.4.16.4]
* ISX45_07175: M15 family metallopeptidase [K07260; EC 3.4.17.14]
* ISX45_12190: penicillin-binding protein [K03693]

This pathway is Peptidoglycan biosynthesis - Thermaerobacillus caldiproteolyticus.
KEGG pathway acai00550
Class: Metabolism > Glycan biosynthesis and metabolism
